Nucleotide metabolism > pyrimidines > catabolism > cytidine deaminase
Glycine max, MapMan bin assignment (PLAZA 5.0)

Identifier: 6.2.4.2
Parent bin: Nucleotide metabolism > pyrimidines > catabolism

Genes assigned to this bin (3):
- LOC100787103 (cytidine deaminase 1)
- LOC100780880 (cytidine deaminase 1)
- LOC100795350 (cytidine deaminase 1)
